Pathway: Cyanoamino acid metabolism - Acinetobacter baumannii MDR-TJ
KEGG pathway abr00460
Organism: Acinetobacter baumannii MDR-TJ (Prokaryotes > Bacteria > other Gammaproteobacteria > Acinetobacter)
The steps and any description are KEGG's general ones. This genome's genes are matched to them by orthology.
Class: Metabolism > Metabolism of other amino acids

## Reactions
  L-Asparagine => L-Aspartate. L-Asparagine + H2O <=> L-Aspartate + Ammonia (R00485, EC 3.5.1.1). Catalysed by L-asparaginase: ABTJ_03350.
  3-Cyano-L-alanine => gamma-Glutamyl-beta-cyanoalanine. 3-Cyano-L-alanine + L-Glutamate <=> gamma-Glutamyl-beta-cyanoalanine + H2O (R03970, EC 2.3.2.2). Catalysed by gamma-glutamyltranspeptidase / glutathione hydrolase: ABTJ_02902.
  3-Aminopropiononitrile => gamma-Glutamyl-beta-aminopropiononitrile. 3-Aminopropiononitrile + L-Glutamate <=> gamma-Glutamyl-beta-aminopropiononitrile + H2O (R03971, EC 2.3.2.2). Catalysed by gamma-glutamyltranspeptidase / glutathione hydrolase: ABTJ_02902.
  Glycine <=> L-Serine. 5,10-Methylenetetrahydrofolate + Glycine + H2O <=> Tetrahydrofolate + L-Serine (R00945, EC 2.1.2.1). Catalysed by glycine hydroxymethyltransferase: ABTJ_01211.
